9749 (GEMsforTrophicLevels): genome-scale metabolic model of Delphinapterus leucas
The genome-scale metabolic model of Beluga Whale

The model has 12821 reactions, 8336 metabolites and 3486 genes. Metabolites by compartment: cytosol 3310, extracellular 1665, mitochondria 946, endoplasmic reticulum 930, peroxisome 510, lysosome 457, Golgi apparatus 336, nucleus 180, inner mitochondria 2.

Subsystems (reactions, genes):
- Transport reactions: 4147, 582
- Exchange/demand reactions: 1648, 0
- Drug metabolism: 548, 38
- Fatty acid oxidation: 519, 65
- Peptide metabolism: 242, 0
- Bile acid biosynthesis: 237, 81
- Formation and hydrolysis of cholesterol esters: 179, 4
- Leukotriene metabolism: 170, 165
- Phenylalanine, tyrosine and tryptophan biosynthesis: 158, 174
- Isolated: 145, 906
- Xenobiotics metabolism: 141, 57
- Arachidonic acid metabolism: 136, 80
- Carnitine shuttle (endoplasmic reticular): 131, 7
- Nucleotide metabolism: 123, 151
- Sphingolipid metabolism: 122, 130
- Carnitine shuttle (mitochondrial): 112, 7
- Purine metabolism: 108, 147
- Glycerophospholipid metabolism: 106, 116
- Arginine and proline metabolism: 100, 60
- Miscellaneous: 98, 82
- N-glycan metabolism: 95, 67
- Inositol phosphate metabolism: 90, 107
- Retinol metabolism: 83, 88
- Pyrimidine metabolism: 78, 75
- Tyrosine metabolism: 76, 38
- Glycerolipid metabolism: 76, 62
- Keratan sulfate degradation: 76, 13
- Fatty acid biosynthesis: 75, 23
- Omega-3 fatty acid metabolism: 75, 46
- Fatty acid activation (cytosolic): 67, 13
- Estrogen metabolism: 66, 49
- Prostaglandin biosynthesis: 66, 40
- Acyl-CoA hydrolysis: 64, 6
- Steroid metabolism: 64, 55
- Cholesterol metabolism: 62, 31
- Glycine, serine and threonine metabolism: 60, 54
- Omega-6 fatty acid metabolism: 59, 39
- Beta oxidation of even-chain fatty acids (mitochondrial): 59, 13
- Keratan sulfate biosynthesis: 59, 19
- Valine, leucine, and isoleucine metabolism: 58, 69
- Eicosanoid metabolism: 57, 34
- Carnitine shuttle (cytosolic): 57, 3
- Folate metabolism: 57, 23
- Fatty acid activation (endoplasmic reticular): 55, 10
- Vitamin E metabolism: 51, 32
- Beta oxidation of even-chain fatty acids (peroxisomal): 50, 9
- Pool reactions: 49, 18
- Cysteine and methionine metabolism: 47, 54
- Tricarboxylic acid cycle and glyoxylate/dicarboxylate metabolism: 47, 52
- Chondroitin / heparan sulfate biosynthesis: 45, 40
- Chondroitin sulfate degradation: 44, 16
- Glycosphingolipid biosynthesis-lacto and neolacto series: 43, 22
- Lysine metabolism: 42, 59
- Glycolysis / Gluconeogenesis: 41, 73
- Alanine, aspartate and glutamate metabolism: 39, 39
- Starch and sucrose metabolism: 38, 26
- Amino sugar and nucleotide sugar metabolism: 38, 30
- Beta oxidation of unsaturated fatty acids (n-9) (peroxisomal): 38, 9
- Beta oxidation of odd-chain fatty acids (mitochondrial): 38, 12
- Glycosphingolipid biosynthesis-ganglio series: 37, 23
- Nicotinate and nicotinamide metabolism: 37, 47
- Protein degradation: 36, 19
- Blood group biosynthesis: 36, 12
- Linoleate metabolism: 35, 35
- Pyruvate metabolism: 34, 45
- Vitamin D metabolism: 34, 10
- Bile acid recycling: 33, 15
- Fatty acid biosynthesis (unsaturated): 32, 15
- Pentose phosphate pathway: 31, 26
- Fatty acid biosynthesis (even-chain): 30, 5
- Heparan sulfate degradation: 30, 13
- Fatty acid biosynthesis (odd-chain): 29, 1
- Glycosylphosphatidylinositol (GPI)-anchor biosynthesis: 29, 29
- Cholesterol biosynthesis 1 (Bloch pathway): 27, 22
- Biopterin metabolism: 27, 11
- Glycosphingolipid metabolism: 25, 72
- Protein assembly: 24, 13
- Fructose and mannose metabolism: 23, 34
- Propanoate metabolism: 23, 42
- Metabolism of other amino acids: 22, 31
- Beta oxidation of poly-unsaturated fatty acids (mitochondrial): 22, 11
- Androgen metabolism: 22, 16
- Porphyrin metabolism: 22, 24
- Aminoacyl-tRNA biosynthesis: 21, 21
- Acylglycerides metabolism: 21, 37
- Beta oxidation of unsaturated fatty acids (n-9) (mitochondrial): 21, 14
- Histidine metabolism: 20, 53
- Fatty acid elongation (even-chain): 20, 15
- Pantothenate and CoA biosynthesis: 20, 15
- Serotonin and melatonin biosynthesis: 20, 50
- Tryptophan metabolism: 19, 24
- Beta oxidation of phytanic acid (peroxisomal): 19, 22
- Beta oxidation of di-unsaturated fatty acids (n-6) (peroxisomal): 19, 11
- Beta oxidation of di-unsaturated fatty acids (n-6) (mitochondrial): 19, 16
- Galactose metabolism: 18, 25
- O-glycan metabolism: 18, 29
- Artificial reactions: 18, 0
- Phosphatidylinositol phosphate metabolism: 18, 21
- Glutathione metabolism: 17, 35
- Beta-alanine metabolism: 17, 22
- Beta oxidation of unsaturated fatty acids (n-7) (mitochondrial): 17, 14
- Terpenoid backbone biosynthesis: 17, 16
- Cholesterol biosynthesis 3 (Kandustch-Russell pathway): 16, 9
- Ether lipid metabolism: 16, 47
- Ascorbate and aldarate metabolism: 16, 11
- Pentose and glucuronate interconversions: 15, 11
- Biotin metabolism: 14, 4
- Fatty acid elongation (odd-chain): 12, 15
- Fatty acid desaturation (even-chain): 12, 6
- Beta oxidation of branched-chain fatty acids (mitochondrial): 12, 9
- Dietary fiber binding: 12, 0
- Vitamin B6 metabolism: 11, 7
- Protein modification: 10, 212
- Oxidative phosphorylation: 10, 144
- ROS detoxification: 10, 4
- Glycosphingolipid biosynthesis-globo series: 10, 15
- Ubiquinone synthesis: 10, 3
- Butanoate metabolism: 9, 18
- Sulfur metabolism: 9, 9
- Vitamin A metabolism: 9, 8
- C5-branched dibasic acid metabolism: 8, 4
- Lipoic acid metabolism: 8, 5
- Carnitine shuttle (peroxisomal): 8, 7
- Beta oxidation of unsaturated fatty acids (n-7) (peroxisomal): 8, 9
- Glucocorticoid biosynthesis: 8, 4
- Thiamine metabolism: 7, 6
- Riboflavin metabolism: 6, 15
- Phenylalanine metabolism: 5, 2
- Cholesterol biosynthesis 2: 4, 3
- Vitamin B12 metabolism: 4, 2
- Heme synthesis: 4, 2
- CoA synthesis: 4, 2
- Reactions with no subsystem: 3, 0
- Fatty acid desaturation (odd-chain): 2, 2
- Alkaloids biosynthesis: 2, 0
- Vitamin C metabolism: 2, 4
- Heme degradation: 2, 2
- Urea cycle: 2, 1
- Vitamin B2 metabolism: 2, 2
- Hippurate metabolism: 2, 0
- Beta oxidation of odd-chain fatty acids (peroxisomal): 1, 0
- CoA catabolism: 1, 0
- Triacylglycerol synthesis: 1, 0
- Caffeine metabolism: 1, 0

Biomass reaction biomass_components: alanine [cytosol] + arginine [cytosol] + asparagine [cytosol] + aspartate [cytosol] + cholesterol [cytosol] + cholesterol-ester pool [endoplasmic reticulum] + CL pool [cytosol] + cysteine [cytosol] + DNA [nucleus] + DNA-5-methylcytosine [nucleus] + glutamate [cytosol] + glutamine [cytosol] + glycine [cytosol] + histidine [cytosol] + isoleucine [cytosol] + leucine [cytosol] + lipid droplet [cytosol] + lysine [cytosol] + methionine [cytosol] + phenylalanine [cytosol] + phosphatidate-LD-TAG pool [cytosol] + PI pool [cytosol] + proline [cytosol] + RNA [cytosol] + serine [cytosol] + SM pool [cytosol] + threonine [cytosol] + tryptophan [cytosol] + tyrosine [cytosol] + valine [cytosol] + glycogen [cytosol] + cofactors and vitamins [cytosol] => biomass [cytosol]

Biomass reaction Generic Human Biomass Reaction: 0.505626 alanine [cytosol] + 0.35926 arginine [cytosol] + 0.279425 asparagine [cytosol] + 0.352607 aspartate [cytosol] + 20.7045 ATP [cytosol] + 0.020401 cholesterol [cytosol] + 0.011658 CL pool [cytosol] + 0.039036 CTP [cytosol] + 0.046571 cysteine [cytosol] + 0.013183 dATP [nucleus] + 0.009442 dCTP [nucleus] + 0.009898 dGTP [nucleus] + 0.013091 dTTP [nucleus] + 0.275194 glucose-6-phosphate [cytosol] + 0.385872 glutamate [cytosol] + 0.325996 glutamine [cytosol] + 0.538891 glycine [cytosol] + 0.036117 GTP [cytosol] + 20.6508 H2O [cytosol] + 0.126406 histidine [cytosol] + 0.286078 isoleucine [cytosol] + 0.545544 leucine [cytosol] + 0.592114 lysine [cytosol] + 0.153018 methionine [cytosol] + 0.154463 PC-LD pool [cytosol] + 0.055374 PE-LD pool [cytosol] + 0.259466 phenylalanine [cytosol] + 0.023315 PI pool [cytosol] + 0.412484 proline [cytosol] + 0.005829 PS-LD pool [cytosol] + 0.392525 serine [cytosol] + 0.017486 SM pool [cytosol] + 0.31269 threonine [cytosol] + 0.013306 tryptophan [cytosol] + 0.159671 tyrosine [cytosol] + 0.053446 UTP [cytosol] + 0.352607 valine [cytosol] + 0.002914 PG-CL pool [cytosol] => 20.6508 ADP [cytosol] + 20.6508 H+ [cytosol] + 20.6508 Pi [cytosol] + biomass [cytosol]